# Brast10G040200 targets

Organism: Brachypodium stacei
Source: PlantRegMap
Method: promoter motif matches that lie in conserved elements or pass the FunTFBS conservation filter

Targets with a functional binding site (FunTFBS) (3):
Brast02G096900, Brast06G198000, Brast06G094600

Targets with a motif in a conserved element (13):
Brast08G135900, Brast02G145300, Brast03G166000, Brast05G296600, Brast02G018600, Brast06G063500, Brast02G338200, Brast03G134300, Brast02G361100, Brast08G149000, Brast01G392900, Brast02G338300, Brast02G041400
